# Phvul.008G052000 targets (part 1 of 4)

Organism: Phaseolus vulgaris
Source: PlantRegMap
Method: promoter scan with the factor's binding motif, no further support

Genes with the motif in their promoter (6674):
Phvul.001G000400, Phvul.001G000500, Phvul.001G000900, Phvul.001G001200, Phvul.001G001300, Phvul.001G001500, Phvul.001G002000, Phvul.001G002700, Phvul.001G003000, Phvul.001G003400, Phvul.001G003900, Phvul.001G004500, Phvul.001G005000, Phvul.001G005400, Phvul.001G006700, Phvul.001G007000, Phvul.001G007600, Phvul.001G008900, Phvul.001G009400, Phvul.001G009700, Phvul.001G010200, Phvul.001G010500, Phvul.001G011100, Phvul.001G011900, Phvul.001G012000,
Phvul.001G012900, Phvul.001G013100, Phvul.001G013300, Phvul.001G013400, Phvul.001G013900, Phvul.001G014100, Phvul.001G014200, Phvul.001G015000, Phvul.001G015200, Phvul.001G015300, Phvul.001G015400, Phvul.001G015600, Phvul.001G015700, Phvul.001G016100, Phvul.001G016400, Phvul.001G016500, Phvul.001G016600, Phvul.001G016700, Phvul.001G016900, Phvul.001G017100, Phvul.001G017800, Phvul.001G017900, Phvul.001G018200, Phvul.001G018500, Phvul.001G018700,
Phvul.001G018800, Phvul.001G019100, Phvul.001G020000, Phvul.001G020200, Phvul.001G020500, Phvul.001G020900, Phvul.001G021200, Phvul.001G021900, Phvul.001G022100, Phvul.001G022200, Phvul.001G022300, Phvul.001G022900, Phvul.001G023300, Phvul.001G023800, Phvul.001G023900, Phvul.001G024000, Phvul.001G024500, Phvul.001G024600, Phvul.001G024900, Phvul.001G025400, Phvul.001G025600, Phvul.001G025700, Phvul.001G025800, Phvul.001G025900, Phvul.001G026700,
Phvul.001G027000, Phvul.001G027200, Phvul.001G027400, Phvul.001G027900, Phvul.001G028300, Phvul.001G028900, Phvul.001G029200, Phvul.001G031200, Phvul.001G031300, Phvul.001G031500, Phvul.001G031700, Phvul.001G031800, Phvul.001G031900, Phvul.001G032200, Phvul.001G032500, Phvul.001G032900, Phvul.001G033000, Phvul.001G033400, Phvul.001G033600, Phvul.001G034000, Phvul.001G034400, Phvul.001G034500, Phvul.001G034900, Phvul.001G035000, Phvul.001G035100,
Phvul.001G035600, Phvul.001G035700, Phvul.001G036600, Phvul.001G037000, Phvul.001G037200, Phvul.001G037700, Phvul.001G038400, Phvul.001G038500, Phvul.001G038800, Phvul.001G039100, Phvul.001G039400, Phvul.001G040000, Phvul.001G040200, Phvul.001G040400, Phvul.001G040500, Phvul.001G040600, Phvul.001G040700, Phvul.001G040800, Phvul.001G041000, Phvul.001G041100, Phvul.001G041200, Phvul.001G041400, Phvul.001G041500, Phvul.001G041700, Phvul.001G041900,
Phvul.001G042300, Phvul.001G043200, Phvul.001G043300, Phvul.001G043500, Phvul.001G043700, Phvul.001G044200, Phvul.001G044300, Phvul.001G044400, Phvul.001G044500, Phvul.001G045100, Phvul.001G045300, Phvul.001G045400, Phvul.001G045500, Phvul.001G047100, Phvul.001G047400, Phvul.001G047600, Phvul.001G048200, Phvul.001G049400, Phvul.001G049600, Phvul.001G050800, Phvul.001G051000, Phvul.001G051300, Phvul.001G051700, Phvul.001G051800, Phvul.001G051900,
Phvul.001G052000, Phvul.001G052100, Phvul.001G053100, Phvul.001G053300, Phvul.001G053600, Phvul.001G053900, Phvul.001G054600, Phvul.001G054700, Phvul.001G054800, Phvul.001G055100, Phvul.001G055500, Phvul.001G055600, Phvul.001G055700, Phvul.001G056400, Phvul.001G057000, Phvul.001G057100, Phvul.001G057400, Phvul.001G057600, Phvul.001G058400, Phvul.001G058700, Phvul.001G059400, Phvul.001G060400, Phvul.001G060600, Phvul.001G061300, Phvul.001G061600,
Phvul.001G062300, Phvul.001G062700, Phvul.001G062900, Phvul.001G063400, Phvul.001G063900, Phvul.001G064000, Phvul.001G064100, Phvul.001G064600, Phvul.001G064900, Phvul.001G065100, Phvul.001G065400, Phvul.001G066400, Phvul.001G067000, Phvul.001G067100, Phvul.001G067600, Phvul.001G067800, Phvul.001G068200, Phvul.001G068700, Phvul.001G069300, Phvul.001G069500, Phvul.001G069800, Phvul.001G070400, Phvul.001G070500, Phvul.001G070600, Phvul.001G070900,
Phvul.001G071000, Phvul.001G071300, Phvul.001G071500, Phvul.001G072200, Phvul.001G072600, Phvul.001G072700, Phvul.001G072800, Phvul.001G073600, Phvul.001G074400, Phvul.001G075300, Phvul.001G076000, Phvul.001G076900, Phvul.001G077000, Phvul.001G077100, Phvul.001G077800, Phvul.001G079200, Phvul.001G079300, Phvul.001G080000, Phvul.001G080100, Phvul.001G080700, Phvul.001G080800, Phvul.001G081200, Phvul.001G081500, Phvul.001G082100, Phvul.001G082300,
Phvul.001G082900, Phvul.001G083000, Phvul.001G083100, Phvul.001G083200, Phvul.001G083400, Phvul.001G083500, Phvul.001G084000, Phvul.001G084100, Phvul.001G084300, Phvul.001G084800, Phvul.001G085000, Phvul.001G085100, Phvul.001G085300, Phvul.001G085800, Phvul.001G086000, Phvul.001G086600, Phvul.001G087900, Phvul.001G088200, Phvul.001G088300, Phvul.001G089200, Phvul.001G089700, Phvul.001G090100, Phvul.001G091500, Phvul.001G091700, Phvul.001G092500,
Phvul.001G092700, Phvul.001G093000, Phvul.001G093300, Phvul.001G093400, Phvul.001G094400, Phvul.001G095100, Phvul.001G095300, Phvul.001G095900, Phvul.001G096800, Phvul.001G098300, Phvul.001G098700, Phvul.001G099200, Phvul.001G099300, Phvul.001G099700, Phvul.001G100900, Phvul.001G101000, Phvul.001G101200, Phvul.001G101300, Phvul.001G101400, Phvul.001G101500, Phvul.001G101800, Phvul.001G102100, Phvul.001G103100, Phvul.001G103400, Phvul.001G103500,
Phvul.001G103700, Phvul.001G103800, Phvul.001G104000, Phvul.001G104400, Phvul.001G104500, Phvul.001G105200, Phvul.001G106100, Phvul.001G107000, Phvul.001G107300, Phvul.001G107600, Phvul.001G107900, Phvul.001G108400, Phvul.001G108700, Phvul.001G109000, Phvul.001G109200, Phvul.001G109500, Phvul.001G109900, Phvul.001G110300, Phvul.001G111000, Phvul.001G111300, Phvul.001G111400, Phvul.001G111500, Phvul.001G112000, Phvul.001G112100, Phvul.001G112200,
Phvul.001G112700, Phvul.001G112800, Phvul.001G113400, Phvul.001G113800, Phvul.001G113900, Phvul.001G114200, Phvul.001G114400, Phvul.001G115400, Phvul.001G115500, Phvul.001G116400, Phvul.001G117400, Phvul.001G117600, Phvul.001G117800, Phvul.001G118900, Phvul.001G119300, Phvul.001G119700, Phvul.001G120700, Phvul.001G120900, Phvul.001G121100, Phvul.001G121500, Phvul.001G121800, Phvul.001G121900, Phvul.001G122100, Phvul.001G123200, Phvul.001G123400,
Phvul.001G123600, Phvul.001G124300, Phvul.001G124800, Phvul.001G124900, Phvul.001G125200, Phvul.001G125700, Phvul.001G126000, Phvul.001G126400, Phvul.001G127800, Phvul.001G128200, Phvul.001G128300, Phvul.001G128400, Phvul.001G128900, Phvul.001G129000, Phvul.001G129200, Phvul.001G129300, Phvul.001G129400, Phvul.001G129700, Phvul.001G129800, Phvul.001G130200, Phvul.001G130300, Phvul.001G130400, Phvul.001G131600, Phvul.001G131700, Phvul.001G132000,
Phvul.001G133400, Phvul.001G134300, Phvul.001G135600, Phvul.001G135900, Phvul.001G136000, Phvul.001G136100, Phvul.001G136500, Phvul.001G136600, Phvul.001G139800, Phvul.001G140100, Phvul.001G140500, Phvul.001G140900, Phvul.001G141100, Phvul.001G141200, Phvul.001G142000, Phvul.001G142200, Phvul.001G142700, Phvul.001G142900, Phvul.001G143100, Phvul.001G143500, Phvul.001G143600, Phvul.001G143900, Phvul.001G144100, Phvul.001G144300, Phvul.001G144400,
Phvul.001G144800, Phvul.001G145100, Phvul.001G146000, Phvul.001G146300, Phvul.001G146600, Phvul.001G146700, Phvul.001G146900, Phvul.001G147000, Phvul.001G148200, Phvul.001G148400, Phvul.001G148600, Phvul.001G148900, Phvul.001G149600, Phvul.001G149900, Phvul.001G150100, Phvul.001G150900, Phvul.001G151300, Phvul.001G151400, Phvul.001G151600, Phvul.001G151900, Phvul.001G152000, Phvul.001G152100, Phvul.001G152400, Phvul.001G152500, Phvul.001G153100,
Phvul.001G154000, Phvul.001G154100, Phvul.001G154200, Phvul.001G154300, Phvul.001G154500, Phvul.001G154800, Phvul.001G156400, Phvul.001G157600, Phvul.001G157900, Phvul.001G158100, Phvul.001G158600, Phvul.001G159200, Phvul.001G159500, Phvul.001G159600, Phvul.001G159800, Phvul.001G159900, Phvul.001G160500, Phvul.001G160600, Phvul.001G161500, Phvul.001G161600, Phvul.001G161700, Phvul.001G162300, Phvul.001G162600, Phvul.001G162900, Phvul.001G163100,
Phvul.001G164400, Phvul.001G164700, Phvul.001G164800, Phvul.001G165700, Phvul.001G166300, Phvul.001G166800, Phvul.001G167200, Phvul.001G167400, Phvul.001G167800, Phvul.001G168100, Phvul.001G170100, Phvul.001G170500, Phvul.001G171300, Phvul.001G171600, Phvul.001G171700, Phvul.001G172100, Phvul.001G172200, Phvul.001G172500, Phvul.001G172900, Phvul.001G173600, Phvul.001G174400, Phvul.001G174600, Phvul.001G174800, Phvul.001G175800, Phvul.001G176000,
Phvul.001G176400, Phvul.001G176700, Phvul.001G177100, Phvul.001G177600, Phvul.001G177700, Phvul.001G177800, Phvul.001G178500, Phvul.001G179100, Phvul.001G179400, Phvul.001G180600, Phvul.001G180800, Phvul.001G181200, Phvul.001G181400, Phvul.001G182200, Phvul.001G182300, Phvul.001G183300, Phvul.001G183800, Phvul.001G184500, Phvul.001G185600, Phvul.001G185800, Phvul.001G186100, Phvul.001G186200, Phvul.001G187300, Phvul.001G187600, Phvul.001G187800,
Phvul.001G187900, Phvul.001G188600, Phvul.001G189200, Phvul.001G190200, Phvul.001G190500, Phvul.001G190700, Phvul.001G190800, Phvul.001G191000, Phvul.001G191100, Phvul.001G191600, Phvul.001G192300, Phvul.001G192500, Phvul.001G192800, Phvul.001G193100, Phvul.001G193300, Phvul.001G193900, Phvul.001G194500, Phvul.001G196100, Phvul.001G196300, Phvul.001G196400, Phvul.001G196700, Phvul.001G197800, Phvul.001G197900, Phvul.001G198200, Phvul.001G198400,
Phvul.001G198900, Phvul.001G199600, Phvul.001G199800, Phvul.001G200200, Phvul.001G200300, Phvul.001G200600, Phvul.001G200700, Phvul.001G201000, Phvul.001G201300, Phvul.001G201400, Phvul.001G201600, Phvul.001G202000, Phvul.001G203100, Phvul.001G203500, Phvul.001G204000, Phvul.001G205800, Phvul.001G206000, Phvul.001G206200, Phvul.001G207500, Phvul.001G207800, Phvul.001G208600, Phvul.001G208700, Phvul.001G208800, Phvul.001G209000, Phvul.001G209400,
Phvul.001G209600, Phvul.001G210000, Phvul.001G210200, Phvul.001G210500, Phvul.001G210600, Phvul.001G211200, Phvul.001G211300, Phvul.001G211700, Phvul.001G211900, Phvul.001G212100, Phvul.001G212300, Phvul.001G212800, Phvul.001G213200, Phvul.001G213700, Phvul.001G214000, Phvul.001G215200, Phvul.001G216000, Phvul.001G217000, Phvul.001G218200, Phvul.001G218400, Phvul.001G218500, Phvul.001G219000, Phvul.001G219300, Phvul.001G220300, Phvul.001G221500,
Phvul.001G222100, Phvul.001G222400, Phvul.001G222700, Phvul.001G222800, Phvul.001G224100, Phvul.001G224600, Phvul.001G224900, Phvul.001G225200, Phvul.001G225600, Phvul.001G225800, Phvul.001G225900, Phvul.001G227100, Phvul.001G227200, Phvul.001G227800, Phvul.001G228100, Phvul.001G228200, Phvul.001G228800, Phvul.001G229700, Phvul.001G230000, Phvul.001G230500, Phvul.001G231100, Phvul.001G231200, Phvul.001G231300, Phvul.001G231800, Phvul.001G232000,
Phvul.001G232200, Phvul.001G232700, Phvul.001G232800, Phvul.001G233100, Phvul.001G233300, Phvul.001G233500, Phvul.001G233700, Phvul.001G234300, Phvul.001G234500, Phvul.001G234600, Phvul.001G236400, Phvul.001G237300, Phvul.001G237600, Phvul.001G237700, Phvul.001G238300, Phvul.001G238400, Phvul.001G239400, Phvul.001G239700, Phvul.001G239800, Phvul.001G240000, Phvul.001G240200, Phvul.001G240400, Phvul.001G240600, Phvul.001G240800, Phvul.001G240900,
Phvul.001G241500, Phvul.001G242000, Phvul.001G242200, Phvul.001G242700, Phvul.001G243400, Phvul.001G243800, Phvul.001G244400, Phvul.001G245500, Phvul.001G245800, Phvul.001G246300, Phvul.001G246700, Phvul.001G247400, Phvul.001G247800, Phvul.001G248700, Phvul.001G248800, Phvul.001G249000, Phvul.001G249400, Phvul.001G249500, Phvul.001G249800, Phvul.001G251300, Phvul.001G252000, Phvul.001G252200, Phvul.001G252400, Phvul.001G253300, Phvul.001G254000,
Phvul.001G254100, Phvul.001G254300, Phvul.001G254500, Phvul.001G254600, Phvul.001G255400, Phvul.001G256100, Phvul.001G256300, Phvul.001G256400, Phvul.001G256500, Phvul.001G256700, Phvul.001G257000, Phvul.001G257900, Phvul.001G258900, Phvul.001G260300, Phvul.001G261500, Phvul.001G261700, Phvul.001G262000, Phvul.001G262400, Phvul.001G262800, Phvul.001G263300, Phvul.001G263400, Phvul.001G263800, Phvul.001G264000, Phvul.001G264400, Phvul.001G264500,
Phvul.001G264800, Phvul.001G264900, Phvul.001G265100, Phvul.001G265400, Phvul.001G266000, Phvul.001G266600, Phvul.001G266800, Phvul.001G267000, Phvul.001G267500, Phvul.001G268400, Phvul.001G269200, Phvul.002G001300, Phvul.002G002200, Phvul.002G002400, Phvul.002G002700, Phvul.002G003200, Phvul.002G003600, Phvul.002G004400, Phvul.002G004500, Phvul.002G004600, Phvul.002G004700, Phvul.002G004900, Phvul.002G005100, Phvul.002G005300, Phvul.002G005600,
Phvul.002G005800, Phvul.002G006000, Phvul.002G006500, Phvul.002G006700, Phvul.002G006800, Phvul.002G006900, Phvul.002G007200, Phvul.002G007300, Phvul.002G007500, Phvul.002G007600, Phvul.002G007900, Phvul.002G008700, Phvul.002G008900, Phvul.002G009000, Phvul.002G009100, Phvul.002G009400, Phvul.002G010300, Phvul.002G010700, Phvul.002G011200, Phvul.002G011600, Phvul.002G012000, Phvul.002G013300, Phvul.002G014200, Phvul.002G014300, Phvul.002G014900,
Phvul.002G015500, Phvul.002G015600, Phvul.002G016100, Phvul.002G016200, Phvul.002G016300, Phvul.002G016700, Phvul.002G016900, Phvul.002G017100, Phvul.002G017400, Phvul.002G018800, Phvul.002G019000, Phvul.002G019900, Phvul.002G020000, Phvul.002G020600, Phvul.002G020800, Phvul.002G021200, Phvul.002G021400, Phvul.002G021800, Phvul.002G021900, Phvul.002G022200, Phvul.002G023000, Phvul.002G023900, Phvul.002G024200, Phvul.002G024900, Phvul.002G026000,
Phvul.002G026400, Phvul.002G027700, Phvul.002G028000, Phvul.002G028900, Phvul.002G029000, Phvul.002G029100, Phvul.002G029600, Phvul.002G029700, Phvul.002G030300, Phvul.002G030700, Phvul.002G030800, Phvul.002G031400, Phvul.002G031800, Phvul.002G031900, Phvul.002G032000, Phvul.002G032600, Phvul.002G032700, Phvul.002G033400, Phvul.002G033800, Phvul.002G034100, Phvul.002G034400, Phvul.002G034600, Phvul.002G034800, Phvul.002G035800, Phvul.002G036800,
Phvul.002G037700, Phvul.002G038000, Phvul.002G038100, Phvul.002G038500, Phvul.002G039900, Phvul.002G040500, Phvul.002G040600, Phvul.002G041600, Phvul.002G041700, Phvul.002G041900, Phvul.002G042000, Phvul.002G043200, Phvul.002G044300, Phvul.002G044600, Phvul.002G044700, Phvul.002G045300, Phvul.002G045600, Phvul.002G045700, Phvul.002G046000, Phvul.002G046100, Phvul.002G046200, Phvul.002G047200, Phvul.002G047500, Phvul.002G047800, Phvul.002G047900,
Phvul.002G048400, Phvul.002G049000, Phvul.002G049700, Phvul.002G049900, Phvul.002G051300, Phvul.002G051700, Phvul.002G051800, Phvul.002G052400, Phvul.002G052500, Phvul.002G052700, Phvul.002G052800, Phvul.002G053700, Phvul.002G054000, Phvul.002G054100, Phvul.002G054600, Phvul.002G055200, Phvul.002G055700, Phvul.002G056000, Phvul.002G056200, Phvul.002G056500, Phvul.002G056700, Phvul.002G057600, Phvul.002G058000, Phvul.002G058200, Phvul.002G058400,
Phvul.002G058800, Phvul.002G059300, Phvul.002G059800, Phvul.002G060200, Phvul.002G060900, Phvul.002G062500, Phvul.002G062900, Phvul.002G063000, Phvul.002G063300, Phvul.002G064600, Phvul.002G064700, Phvul.002G065800, Phvul.002G066100, Phvul.002G066900, Phvul.002G067500, Phvul.002G069900, Phvul.002G070500, Phvul.002G071300, Phvul.002G071400, Phvul.002G071800, Phvul.002G071900, Phvul.002G072300, Phvul.002G072400, Phvul.002G073000, Phvul.002G073300,
Phvul.002G073800, Phvul.002G075000, Phvul.002G076100, Phvul.002G076900, Phvul.002G077200, Phvul.002G077300, Phvul.002G077400, Phvul.002G077600, Phvul.002G077700, Phvul.002G077800, Phvul.002G078600, Phvul.002G078700, Phvul.002G078900, Phvul.002G079000, Phvul.002G079100, Phvul.002G079400, Phvul.002G079600, Phvul.002G080200, Phvul.002G080800, Phvul.002G080900, Phvul.002G081400, Phvul.002G081600, Phvul.002G082200, Phvul.002G082300, Phvul.002G083400,
Phvul.002G083500, Phvul.002G084900, Phvul.002G085200, Phvul.002G085900, Phvul.002G087100, Phvul.002G087200, Phvul.002G087600, Phvul.002G087800, Phvul.002G088300, Phvul.002G088600, Phvul.002G089100, Phvul.002G089700, Phvul.002G090200, Phvul.002G091400, Phvul.002G091600, Phvul.002G091900, Phvul.002G092100, Phvul.002G092200, Phvul.002G092400, Phvul.002G092900, Phvul.002G093200, Phvul.002G093300, Phvul.002G093900, Phvul.002G094300, Phvul.002G094600,
Phvul.002G094900, Phvul.002G095000, Phvul.002G095600, Phvul.002G095800, Phvul.002G096000, Phvul.002G096400, Phvul.002G097000, Phvul.002G098000, Phvul.002G098100, Phvul.002G098300, Phvul.002G099700, Phvul.002G100200, Phvul.002G100400, Phvul.002G100500, Phvul.002G101300, Phvul.002G101400, Phvul.002G101800, Phvul.002G102000, Phvul.002G102500, Phvul.002G102900, Phvul.002G103500, Phvul.002G104200, Phvul.002G104700, Phvul.002G104900, Phvul.002G105000,
Phvul.002G106400, Phvul.002G108000, Phvul.002G108300, Phvul.002G108400, Phvul.002G108700, Phvul.002G109400, Phvul.002G109500, Phvul.002G109800, Phvul.002G110200, Phvul.002G110300, Phvul.002G111100, Phvul.002G111400, Phvul.002G111600, Phvul.002G111700, Phvul.002G111900, Phvul.002G112300, Phvul.002G112400, Phvul.002G113900, Phvul.002G114100, Phvul.002G114200, Phvul.002G115300, Phvul.002G116000, Phvul.002G117800, Phvul.002G118000, Phvul.002G118400,
Phvul.002G118900, Phvul.002G120500, Phvul.002G120600, Phvul.002G121400, Phvul.002G121700, Phvul.002G122400, Phvul.002G122800, Phvul.002G122900, Phvul.002G123000, Phvul.002G123300, Phvul.002G123600, Phvul.002G123800, Phvul.002G124300, Phvul.002G124400, Phvul.002G124500, Phvul.002G125000, Phvul.002G125200, Phvul.002G126100, Phvul.002G126200, Phvul.002G126700, Phvul.002G126800, Phvul.002G127100, Phvul.002G127300, Phvul.002G128300, Phvul.002G128900,
Phvul.002G129100, Phvul.002G129200, Phvul.002G129500, Phvul.002G129900, Phvul.002G130600, Phvul.002G131300, Phvul.002G131700, Phvul.002G132000, Phvul.002G132100, Phvul.002G132400, Phvul.002G132500, Phvul.002G133000, Phvul.002G133600, Phvul.002G135500, Phvul.002G136200, Phvul.002G136300, Phvul.002G136400, Phvul.002G136600, Phvul.002G136700, Phvul.002G136800, Phvul.002G137000, Phvul.002G137500, Phvul.002G138000, Phvul.002G138300, Phvul.002G138400,
Phvul.002G138600, Phvul.002G139700, Phvul.002G140400, Phvul.002G140500, Phvul.002G140600, Phvul.002G140900, Phvul.002G141200, Phvul.002G141800, Phvul.002G142000, Phvul.002G142200, Phvul.002G143000, Phvul.002G143500, Phvul.002G144600, Phvul.002G145000, Phvul.002G145200, Phvul.002G145800, Phvul.002G146100, Phvul.002G146300, Phvul.002G146600, Phvul.002G146900, Phvul.002G147200, Phvul.002G147300, Phvul.002G147500, Phvul.002G147600, Phvul.002G148400,
Phvul.002G148600, Phvul.002G148900, Phvul.002G149600, Phvul.002G149800, Phvul.002G150500, Phvul.002G151200, Phvul.002G151600, Phvul.002G151700, Phvul.002G152200, Phvul.002G152700, Phvul.002G152800, Phvul.002G153200, Phvul.002G153300, Phvul.002G153400, Phvul.002G153500, Phvul.002G153600, Phvul.002G154400, Phvul.002G154700, Phvul.002G155000, Phvul.002G155300, Phvul.002G155400, Phvul.002G155500, Phvul.002G155700, Phvul.002G156100, Phvul.002G156300,
Phvul.002G156800, Phvul.002G157100, Phvul.002G157900, Phvul.002G158000, Phvul.002G158300, Phvul.002G159100, Phvul.002G160000, Phvul.002G160100, Phvul.002G160500, Phvul.002G160600, Phvul.002G160800, Phvul.002G161300, Phvul.002G161400, Phvul.002G161700, Phvul.002G161900, Phvul.002G162500, Phvul.002G162700, Phvul.002G162800, Phvul.002G163800, Phvul.002G164500, Phvul.002G165200, Phvul.002G165700, Phvul.002G166100, Phvul.002G166200, Phvul.002G167300,
Phvul.002G167400, Phvul.002G167700, Phvul.002G167900, Phvul.002G168300, Phvul.002G168900, Phvul.002G169200, Phvul.002G169300, Phvul.002G169600, Phvul.002G169700, Phvul.002G170000, Phvul.002G170200, Phvul.002G170500, Phvul.002G170600, Phvul.002G172000, Phvul.002G172500, Phvul.002G172800, Phvul.002G172900, Phvul.002G173900, Phvul.002G174200, Phvul.002G174900, Phvul.002G176600, Phvul.002G176800, Phvul.002G177400, Phvul.002G178400, Phvul.002G178700,
Phvul.002G178800, Phvul.002G178900, Phvul.002G179000, Phvul.002G179100, Phvul.002G179200, Phvul.002G179300, Phvul.002G179500, Phvul.002G179600, Phvul.002G180100, Phvul.002G180300, Phvul.002G181500, Phvul.002G181700, Phvul.002G182100, Phvul.002G182700, Phvul.002G182900, Phvul.002G183300, Phvul.002G183700, Phvul.002G184000, Phvul.002G184900, Phvul.002G185200, Phvul.002G185600, Phvul.002G185700, Phvul.002G186000, Phvul.002G187300, Phvul.002G187400,
Phvul.002G187500, Phvul.002G187700, Phvul.002G187900, Phvul.002G188000, Phvul.002G188100, Phvul.002G188300, Phvul.002G188600, Phvul.002G188900, Phvul.002G189000, Phvul.002G189300, Phvul.002G189400, Phvul.002G190200, Phvul.002G190500, Phvul.002G191600, Phvul.002G191700, Phvul.002G191900, Phvul.002G192200, Phvul.002G192600, Phvul.002G192700, Phvul.002G192900, Phvul.002G193000, Phvul.002G193100, Phvul.002G193300, Phvul.002G193500, Phvul.002G194500,
Phvul.002G194600, Phvul.002G195200, Phvul.002G195300, Phvul.002G195600, Phvul.002G196500, Phvul.002G196800, Phvul.002G196900, Phvul.002G197200, Phvul.002G197400, Phvul.002G197800, Phvul.002G197900, Phvul.002G198500, Phvul.002G201000, Phvul.002G201500, Phvul.002G201600, Phvul.002G201700, Phvul.002G202100, Phvul.002G202200, Phvul.002G202700, Phvul.002G203100, Phvul.002G203300, Phvul.002G204900, Phvul.002G205600, Phvul.002G206000, Phvul.002G206100,
Phvul.002G206200, Phvul.002G206300, Phvul.002G207400, Phvul.002G207800, Phvul.002G208300, Phvul.002G208500, Phvul.002G209300, Phvul.002G209700, Phvul.002G210100, Phvul.002G211400, Phvul.002G211700, Phvul.002G211800, Phvul.002G212900, Phvul.002G213100, Phvul.002G213200, Phvul.002G213500, Phvul.002G213600, Phvul.002G214000, Phvul.002G214600, Phvul.002G215100, Phvul.002G215500, Phvul.002G216100, Phvul.002G216300, Phvul.002G216500, Phvul.002G217200,
Phvul.002G217300, Phvul.002G218200, Phvul.002G218300, Phvul.002G218500, Phvul.002G218800, Phvul.002G219100, Phvul.002G220200, Phvul.002G220600, Phvul.002G220900, Phvul.002G221000, Phvul.002G221200, Phvul.002G221300, Phvul.002G221500, Phvul.002G222100, Phvul.002G222300, Phvul.002G222600, Phvul.002G223200, Phvul.002G223600, Phvul.002G223900, Phvul.002G224000, Phvul.002G224500, Phvul.002G226100, Phvul.002G226200, Phvul.002G226400, Phvul.002G226700,
Phvul.002G227100, Phvul.002G228100, Phvul.002G228600, Phvul.002G229200, Phvul.002G229700, Phvul.002G229800, Phvul.002G230100, Phvul.002G230700, Phvul.002G230900, Phvul.002G231200, Phvul.002G232200, Phvul.002G232300, Phvul.002G232600, Phvul.002G232700, Phvul.002G233500, Phvul.002G233900, Phvul.002G234800, Phvul.002G234900, Phvul.002G235000, Phvul.002G235700, Phvul.002G236500, Phvul.002G237200, Phvul.002G237400, Phvul.002G237500, Phvul.002G237800,
Phvul.002G237900, Phvul.002G238100, Phvul.002G238400, Phvul.002G239300, Phvul.002G239600, Phvul.002G239700, Phvul.002G240000, Phvul.002G240100, Phvul.002G240900, Phvul.002G241300, Phvul.002G241400, Phvul.002G241500, Phvul.002G242300, Phvul.002G242600, Phvul.002G243100, Phvul.002G243200, Phvul.002G243300, Phvul.002G243600, Phvul.002G244100, Phvul.002G244200, Phvul.002G244800, Phvul.002G245600, Phvul.002G246200, Phvul.002G246400, Phvul.002G247300,
Phvul.002G247600, Phvul.002G247900, Phvul.002G248700, Phvul.002G249500, Phvul.002G250100, Phvul.002G250900, Phvul.002G251200, Phvul.002G252000, Phvul.002G252200, Phvul.002G252600, Phvul.002G252700, Phvul.002G252800, Phvul.002G252900, Phvul.002G253100, Phvul.002G253500, Phvul.002G253600, Phvul.002G254200, Phvul.002G254600, Phvul.002G255400, Phvul.002G255700, Phvul.002G256200, Phvul.002G256400, Phvul.002G256500, Phvul.002G256600, Phvul.002G256700,
Phvul.002G257400, Phvul.002G258700, Phvul.002G259800, Phvul.002G260400, Phvul.002G260600, Phvul.002G261300, Phvul.002G262100, Phvul.002G262600, Phvul.002G262900, Phvul.002G263100, Phvul.002G263800, Phvul.002G264200, Phvul.002G264600, Phvul.002G264700, Phvul.002G264800, Phvul.002G264900, Phvul.002G265600, Phvul.002G266500, Phvul.002G267000, Phvul.002G267300, Phvul.002G268400, Phvul.002G268900, Phvul.002G269100, Phvul.002G270100, Phvul.002G270200,
Phvul.002G270400, Phvul.002G270700, Phvul.002G271000, Phvul.002G271300, Phvul.002G271700, Phvul.002G271900, Phvul.002G272000, Phvul.002G272400, Phvul.002G272700, Phvul.002G272800, Phvul.002G272900, Phvul.002G273000, Phvul.002G273700, Phvul.002G273800, Phvul.002G274300, Phvul.002G274500, Phvul.002G275100, Phvul.002G275300, Phvul.002G276200, Phvul.002G276700, Phvul.002G277300, Phvul.002G278300, Phvul.002G279000, Phvul.002G279500, Phvul.002G280300,
Phvul.002G280600, Phvul.002G280800, Phvul.002G281400, Phvul.002G282200, Phvul.002G282300, Phvul.002G282400, Phvul.002G282900, Phvul.002G283200, Phvul.002G283600, Phvul.002G283700, Phvul.002G283800, Phvul.002G283900, Phvul.002G284200, Phvul.002G284800, Phvul.002G285000, Phvul.002G285400, Phvul.002G286400, Phvul.002G286700, Phvul.002G286900, Phvul.002G287000, Phvul.002G287100, Phvul.002G287200, Phvul.002G287700, Phvul.002G288000, Phvul.002G288300,
Phvul.002G289600, Phvul.002G289700, Phvul.002G289900, Phvul.002G290000, Phvul.002G290700, Phvul.002G291700, Phvul.002G291800, Phvul.002G291900, Phvul.002G292100, Phvul.002G292600, Phvul.002G292900, Phvul.002G293000, Phvul.002G293100, Phvul.002G293200, Phvul.002G293600, Phvul.002G293700, Phvul.002G294600, Phvul.002G294900, Phvul.002G295700, Phvul.002G296700, Phvul.002G296800, Phvul.002G297700, Phvul.002G297800, Phvul.002G299200, Phvul.002G299600,
Phvul.002G300200, Phvul.002G300400, Phvul.002G300500, Phvul.002G300600, Phvul.002G301200, Phvul.002G302500, Phvul.002G302600, Phvul.002G303100, Phvul.002G304400, Phvul.002G304800, Phvul.002G305000, Phvul.002G305100, Phvul.002G305300, Phvul.002G305500, Phvul.002G305600, Phvul.002G305900, Phvul.002G306000, Phvul.002G306300, Phvul.002G306400, Phvul.002G306500, Phvul.002G306700, Phvul.002G307000, Phvul.002G307100, Phvul.002G307600, Phvul.002G307900,
Phvul.002G308800, Phvul.002G309100, Phvul.002G309200, Phvul.002G309700, Phvul.002G310200, Phvul.002G310300, Phvul.002G310800, Phvul.002G310900, Phvul.002G311100, Phvul.002G312300, Phvul.002G312500, Phvul.002G312900, Phvul.002G313400, Phvul.002G313600, Phvul.002G314200, Phvul.002G314400, Phvul.002G314800, Phvul.002G315100, Phvul.002G315500, Phvul.002G315700, Phvul.002G316100, Phvul.002G316200, Phvul.002G316700, Phvul.002G317400, Phvul.002G318000,
Phvul.002G318100, Phvul.002G318600, Phvul.002G319200, Phvul.002G319500, Phvul.002G319600, Phvul.002G319700, Phvul.002G319800, Phvul.002G320200, Phvul.002G320500, Phvul.002G320700, Phvul.002G321200, Phvul.002G321400, Phvul.002G321500, Phvul.002G322600, Phvul.002G322800, Phvul.002G323000, Phvul.002G323400, Phvul.002G324400, Phvul.002G324500, Phvul.002G324600, Phvul.002G325000, Phvul.002G325200, Phvul.002G325500, Phvul.002G326300, Phvul.002G326400,
Phvul.002G327100, Phvul.002G327300, Phvul.002G327600, Phvul.002G329000, Phvul.002G329300, Phvul.002G330200, Phvul.002G330300, Phvul.002G330600, Phvul.002G330900, Phvul.002G331400, Phvul.002G331800, Phvul.002G331900, Phvul.002G332300, Phvul.002G332600, Phvul.002G332700, Phvul.002G333100, Phvul.002G333200, Phvul.002G333400, Phvul.003G000700, Phvul.003G000800, Phvul.003G000900, Phvul.003G001800, Phvul.003G002200, Phvul.003G002600, Phvul.003G003000,
Phvul.003G003200, Phvul.003G003300, Phvul.003G003400, Phvul.003G003600, Phvul.003G004000, Phvul.003G004600, Phvul.003G004700, Phvul.003G005300, Phvul.003G005400, Phvul.003G005500, Phvul.003G005800, Phvul.003G005900, Phvul.003G006400, Phvul.003G006500, Phvul.003G006700, Phvul.003G006800, Phvul.003G006900, Phvul.003G007000, Phvul.003G007700, Phvul.003G007800, Phvul.003G008000, Phvul.003G008800, Phvul.003G009100, Phvul.003G009600, Phvul.003G009900,
Phvul.003G010300, Phvul.003G010600, Phvul.003G010700, Phvul.003G010800, Phvul.003G011100, Phvul.003G012400, Phvul.003G012700, Phvul.003G012900, Phvul.003G013800, Phvul.003G014100, Phvul.003G014400, Phvul.003G014700, Phvul.003G015200, Phvul.003G015400, Phvul.003G015500, Phvul.003G015700, Phvul.003G016100, Phvul.003G016200, Phvul.003G016900, Phvul.003G017000, Phvul.003G017200, Phvul.003G017300, Phvul.003G017500, Phvul.003G017700, Phvul.003G017800,
Phvul.003G019500, Phvul.003G019600, Phvul.003G019800, Phvul.003G020300, Phvul.003G020400, Phvul.003G020700, Phvul.003G021600, Phvul.003G021800, Phvul.003G021900, Phvul.003G022000, Phvul.003G022100, Phvul.003G022300, Phvul.003G022600, Phvul.003G022900, Phvul.003G023000, Phvul.003G023100, Phvul.003G023500, Phvul.003G024800, Phvul.003G025000, Phvul.003G025600, Phvul.003G026000, Phvul.003G026500, Phvul.003G026700, Phvul.003G027400, Phvul.003G027500,
Phvul.003G027800, Phvul.003G027900, Phvul.003G028000, Phvul.003G028300, Phvul.003G028600, Phvul.003G029100, Phvul.003G029400, Phvul.003G029800, Phvul.003G030100, Phvul.003G030300, Phvul.003G031400, Phvul.003G031500, Phvul.003G031700, Phvul.003G032200, Phvul.003G032500, Phvul.003G033700, Phvul.003G034300, Phvul.003G035000, Phvul.003G035200, Phvul.003G036300, Phvul.003G036500, Phvul.003G037000, Phvul.003G037700, Phvul.003G038300, Phvul.003G039600,
Phvul.003G040000, Phvul.003G040200, Phvul.003G040400, Phvul.003G041200, Phvul.003G041500, Phvul.003G041600, Phvul.003G041800, Phvul.003G042000, Phvul.003G042200, Phvul.003G042300, Phvul.003G042500, Phvul.003G043200, Phvul.003G043500, Phvul.003G044300, Phvul.003G045400, Phvul.003G046400, Phvul.003G047400, Phvul.003G047500, Phvul.003G048000, Phvul.003G048100, Phvul.003G048400, Phvul.003G049900, Phvul.003G050400, Phvul.003G051200, Phvul.003G051900,
Phvul.003G052000, Phvul.003G052300, Phvul.003G052600, Phvul.003G052700, Phvul.003G053000, Phvul.003G053900, Phvul.003G055200, Phvul.003G055300, Phvul.003G055400, Phvul.003G055600, Phvul.003G056100, Phvul.003G057000, Phvul.003G057100, Phvul.003G057300, Phvul.003G058200, Phvul.003G058700, Phvul.003G059300, Phvul.003G059500, Phvul.003G061100, Phvul.003G061600, Phvul.003G061800, Phvul.003G062300, Phvul.003G062600, Phvul.003G064200, Phvul.003G064400,
Phvul.003G064600, Phvul.003G065200, Phvul.003G066300, Phvul.003G067200, Phvul.003G067300, Phvul.003G067500, Phvul.003G067700, Phvul.003G067900, Phvul.003G068200, Phvul.003G068800, Phvul.003G069300, Phvul.003G069700, Phvul.003G070100, Phvul.003G071800, Phvul.003G072100, Phvul.003G072400, Phvul.003G072800, Phvul.003G073300, Phvul.003G073400, Phvul.003G073600, Phvul.003G073800, Phvul.003G075000, Phvul.003G075100, Phvul.003G075200, Phvul.003G075500,
Phvul.003G075700, Phvul.003G076300, Phvul.003G076400, Phvul.003G077000, Phvul.003G077700, Phvul.003G077800, Phvul.003G078000, Phvul.003G079000, Phvul.003G079600, Phvul.003G079800, Phvul.003G080300, Phvul.003G080500, Phvul.003G080800, Phvul.003G080900, Phvul.003G081400, Phvul.003G081700, Phvul.003G082200, Phvul.003G083100, Phvul.003G083700, Phvul.003G084200, Phvul.003G084300, Phvul.003G084500, Phvul.003G085700, Phvul.003G086300, Phvul.003G086400
